Oxidative phosphorylation - Streptomyces profundus
KEGG pathway sprf00190
Organism: Streptomyces profundus (Prokaryotes > Bacteria > Actinomycetota > Streptomyces)
Genes are placed on KEGG's reference pathway by orthology. The organism may not use every step.
Class: Metabolism > Energy metabolism

[Reactions]
* Succinate + Quinone => Fumarate + Hydroquinone. Quinone + Succinate <=> Hydroquinone + Fumarate (R02164, EC 1.3.5.1). Catalysed by succinate dehydrogenase flavoprotein subunit: K4G22_04995, K4G22_09265, sdhA (K4G22_10185); succinate dehydrogenase iron-sulfur subunit: K4G22_05000, K4G22_09270, K4G22_10190; succinate dehydrogenase cytochrome b subunit: K4G22_04990, sdhC (K4G22_10175); succinate dehydrogenase membrane anchor subunit: K4G22_10180.
* Ubiquinone + NADH + H+ => Ubiquinol + NAD+. Ubiquinone + NADH + H+ + 4 H+ <=> Ubiquinol + NAD+ + 4 H+ (R11945, EC 7.1.1.2). Catalysed by NADH-quinone oxidoreductase subunit A: K4G22_11445, K4G22_11610; NADH-quinone oxidoreductase subunit B: K4G22_11440, K4G22_11605; NADH-quinone oxidoreductase subunit C: K4G22_11600; NADH-quinone oxidoreductase subunit D: K4G22_11595, K4G22_16610; NADH-quinone oxidoreductase subunit E: nuoE (K4G22_11590); NADH-quinone oxidoreductase subunit F: nuoF (K4G22_11585); NADH-quinone oxidoreductase subunit G: K4G22_11580; NADH-quinone oxidoreductase subunit H: K4G22_11430, nuoH (K4G22_11575); NADH-quinone oxidoreductase subunit I: K4G22_11425; NADH-quinone oxidoreductase subunit J: K4G22_11420, K4G22_11565; NADH-quinone oxidoreductase subunit K: nuoK (K4G22_11415), nuoK (K4G22_11560); NADH-quinone oxidoreductase subunit L: K4G22_11410, nuoL (K4G22_11555); NADH-quinone oxidoreductase subunit M: K4G22_11405, K4G22_11550; NADH-quinone oxidoreductase subunit N: K4G22_11400, nuoN (K4G22_11545).

[Other genes on the map]
* K4G22_12645: FAD-dependent oxidoreductase [K03885; EC 1.6.5.9]
* K4G22_16390: FAD-dependent oxidoreductase [K03885; EC 1.6.5.9]
* K4G22_18600: NAD(P)/FAD-dependent oxidoreductase [K03885; EC 1.6.5.9]
* K4G22_26245: NAD(P)/FAD-dependent oxidoreductase [K03885; EC 1.6.5.9]
* K4G22_30645: FAD-dependent oxidoreductase [K03885; EC 1.6.5.9]
* K4G22_05465: Rieske (2Fe-2S) protein [K03890; EC 7.1.1.8]
* K4G22_05460: cytochrome bc complex cytochrome b subunit [K03891; EC 7.1.1.8]
* K4G22_05470: c-type cytochrome [K03889; EC 7.1.1.8]
* K4G22_04515: heme o synthase [K02257; EC 2.5.1.141]
* K4G22_05490: cytochrome c oxidase subunit 4 [K27109; EC 7.1.1.9]
* K4G22_05475: heme-copper oxidase subunit III [K02276; EC 7.1.1.9]
* ctaD (K4G22_05495): (GenBank) cytochrome c oxidase subunit I [K02274; EC 7.1.1.9]
* ctaD (K4G22_26270): (GenBank) cytochrome c oxidase subunit I [K02274; EC 7.1.1.9]
* coxB (K4G22_05500): (GenBank) cytochrome c oxidase subunit II [K02275; EC 7.1.1.9]
* K4G22_04500: COX15/CtaA family protein [K02259; EC 1.17.99.9]
* K4G22_14485: cytochrome ubiquinol oxidase subunit I [K00425; EC 7.1.1.7]
* cydB (K4G22_14490): (GenBank) cytochrome d ubiquinol oxidase subunit II [K00426; EC 7.1.1.7]
* atpA (K4G22_07205): (GenBank) F0F1 ATP synthase subunit alpha [K02111; EC 7.1.2.2, 7.2.2.1]
* atpD (K4G22_07195): (GenBank) F0F1 ATP synthase subunit beta [K02112; EC 7.1.2.2, 7.2.2.1]
* K4G22_07200: F0F1 ATP synthase subunit gamma [K02115]
* K4G22_07210: F0F1 ATP synthase subunit delta [K02113]
* K4G22_07190: F0F1 ATP synthase subunit epsilon [K02114]
* atpB (K4G22_07225): (GenBank) F0F1 ATP synthase subunit A [K02108]
* K4G22_07215: F0F1 ATP synthase subunit B [K02109]
* atpE (K4G22_07220): (GenBank) ATP synthase F0 subunit C [K02110]
* K4G22_16495: inorganic diphosphatase [K01507; EC 3.6.1.1]
* K4G22_11840: RNA degradosome polyphosphate kinase [K00937; EC 2.7.4.1]

[Modules complete in this genome]
* NADH:quinone oxidoreductase, prokaryotes (M00144)
* Succinate dehydrogenase, prokaryotes (M00149)
* Cytochrome bc1 complex respiratory unit (M00151)
* Cytochrome c oxidase, prokaryotes (M00155)
* F-type ATPase, prokaryotes and chloroplasts (M00157)
